Organism: Candidatus Electrothrix aarhusensis. Proteins placed by automatic annotation (unreviewed entries).

Member: enoyl-[acyl-carrier-protein] reductase (NADH) (EC 1.3.1.9). Genes: H206_03133 (A0A3S3QW36)
  a 2,3-saturated acyl-[ACP] + NAD(+) = a (2E)-enoyl-[ACP] + NADH + H(+) [RHEA:10240]
Member: beta-ketoacyl-[acyl-carrier-protein] synthase III (EC 2.3.1.180). Genes: fabH (H206_01256, A0A3S3QQQ6)
  malonyl-[ACP] + acetyl-CoA + H(+) = 3-oxobutanoyl-[ACP] + CO2 + CoA [RHEA:12080]
Member: 3-oxoacyl-[acyl-carrier-protein] reductase (EC 1.1.1.100). Genes: H206_01248 (A0A444IVJ0)
  a (3R)-hydroxyacyl-[ACP] + NADP(+) = a 3-oxoacyl-[ACP] + NADPH + H(+) [RHEA:17397]
Member: beta-ketoacyl-[acyl-carrier-protein] synthase I (EC 2.3.1.41); beta-ketoacyl-[acyl-carrier-protein] synthase II (EC 2.3.1.179). Genes: H206_01246 (A0A3S3SKT3)
  a fatty acyl-[ACP] + malonyl-[ACP] + H(+) = a 3-oxoacyl-[ACP] + holo-[ACP] + CO2 [RHEA:22836]
  (9Z)-hexadecenoyl-[ACP] + malonyl-[ACP] + H(+) = 3-oxo-(11Z)-octadecenoyl-[ACP] + holo-[ACP] + CO2 [RHEA:55040]
Other members. Genes: acpP (H206_01247, A0A3S3QXG7), H206_00663 (A0A444IY16)

Pathway: fatty acid biosynthesis (lipid metabolism) in Candidatus Electrothrix aarhusensis.
